Organism: Glycine max
Source: MapMan bin assignment (MapMan store resource 533)

Genes assigned to this bin (3):
- LOC100775382 (isoflavone reductase homolog)
- LOC100780465 (isoflavone reductase homolog)
- LOC100786578 (pinoresinol reductase 1-like)

MapMan bin: Secondary metabolism > phenolics > lignan biosynthesis > pinoresinol/lariciresinol reductase (PLR)
Identifier: 9.2.3.1
Parent bin: Secondary metabolism > phenolics > lignan biosynthesis
